One subsystem of EMBL GEMs Actinomadura chibensis NBRC 106107, a genome-scale metabolic model of Actinomadura chibensis NBRC 106107: 4 reactions and 6 genes.
The model file names no subsystems; reactions are grouped by the subsystem or pathway that their identifiers have in BiGG, VMH, KEGG or MetaCyc, so a group may be only a fragment of its pathway.

1. D Fructose 1 phosphate D glyceraldehyde 3 phosphate lyase, EC 4.1.2.13
   D-Fructose 1-phosphate ⇌ Dihydroxyacetone phosphate + D-Glyceraldehyde  (cytosol)
   Genes: WP_067888112.1

2. Mannose 1 phosphate guanylyltransferase, EC 2.7.7.13
   GTP + H+ + D-Mannose 1-phosphate → GDP-D-mannose + Diphosphate  (cytosol)
   Genes: WP_067886175.1 or WP_067901136.1 or WP_067901234.1

3. L-rhamnose transport via proton symport
   H+ [extracellular space] + L-Rhamnose [extracellular space] → H+ [cytosol] + L-Rhamnose [cytosol]

4. D sorbitol dehydrogenase  D fructose producing, EC 1.1.1.15
   NAD+ + D-Sorbitol → D-Fructose + H+ + NADH  (cytosol)
   Genes: WP_083980799.1 or WP_083981539.1

Subsystem: Fructose and mannose metabolism